Organism: Escherichia coli CFT073. Proteins placed by automatic annotation (unreviewed entries).

Member: ribonucleoside-diphosphate reductase (EC 1.17.4.1). Genes: nrdA (c2776, A0A0H2V977), nrdF (c3229, A0A0H2V9W6), nrdE (c3228, A0A0H2VCA4)
  a 2'-deoxyribonucleoside 5'-diphosphate + [thioredoxin]-disulfide + H2O = a ribonucleoside 5'-diphosphate + [thioredoxin]-dithiol [RHEA:23252]
Other members. Genes: nrdB (c2777, A0A0H2VBE1)

Pathway: DNA replication (genetic information processing) in Escherichia coli CFT073.
